L-leucine biosynthesis in Nocardioides marmoriginsengisoli

Class: Amino-acid biosynthesis. Proteins placed by automatic annotation (unreviewed entries).

Sub-pathway: L-leucine from 3-methyl-2-oxobutanoate
Step 1 of 4: 2-isopropylmalate synthase (EC 2.3.3.13). Genes: leuA (EFK50_03065, A0A3N0CPZ8)
  3-methyl-2-oxobutanoate + acetyl-CoA + H2O = (2S)-2-isopropylmalate + CoA + H(+) [RHEA:21524]
Step 2 of 4: 3-isopropylmalate dehydratase (EC 4.2.1.33). Genes: leuD (EFK50_04135, A0A3N0CNZ8), leuC (EFK50_04140, A0A3N0CQ69)
  (2R,3S)-3-isopropylmalate = (2S)-2-isopropylmalate [RHEA:32287]
Step 3 of 4: 3-isopropylmalate dehydrogenase (EC 1.1.1.85). Genes: leuB (EFK50_04250, A0A3N0CQK1)
  (2R,3S)-3-isopropylmalate + NAD(+) = 4-methyl-2-oxopentanoate + CO2 + NADH [RHEA:32271]
Step 4 of 4: branched-chain-amino-acid transaminase (EC 2.6.1.42). Genes: EFK50_04245 (A0A3N0CNX9)
  L-isoleucine + 2-oxoglutarate = (S)-3-methyl-2-oxopentanoate + L-glutamate [RHEA:24801]
  L-leucine + 2-oxoglutarate = 4-methyl-2-oxopentanoate + L-glutamate [RHEA:18321]
  L-valine + 2-oxoglutarate = 3-methyl-2-oxobutanoate + L-glutamate [RHEA:24813]
